Phytohormone action > salicylic acid > perception and signal transduction > receptor protein (NPR1)
Saccharum spontaneum, MapMan bin assignment (PLAZA 5.0)

Identifier: 11.8.2.2
Parent bin: Phytohormone action > salicylic acid > perception and signal transduction

Genes assigned to this bin (4):
Sspon.03G0023000-1A, Sspon.03G0023000-2B, Sspon.03G0023000-3C, Sspon.03G0023000-4D
